# Cell cycle organisation > cell cycle control > cyclin-dependent regulation > cyclin activities

Organism: Eucalyptus grandis
Source: MapMan bin assignment (PLAZA 5.0)

Cell cycle organisation > cell cycle control > cyclin-dependent regulation > cyclin activities > cyclin (CYCA) (5):
LOC104449287 LOC104447839 LOC104449491 LOC104450526 LOC104437724

Cell cycle organisation > cell cycle control > cyclin-dependent regulation > cyclin activities > cyclin (CYL1) (3):
- Eucgr.I01132
- LOC104418712 (protein IN CHLOROPLAST ATPASE BIOGENESIS, chloroplastic)
- LOC104457120 (protein IN CHLOROPLAST ATPASE BIOGENESIS, chloroplastic)

Cell cycle organisation > cell cycle control > cyclin-dependent regulation > cyclin activities > cyclin (SDS) (1):
LOC104435434

Cell cycle organisation > cell cycle control > cyclin-dependent regulation > cyclin activities > cyclin (CYCB) (5):
- LOC104448401 (cyclin-B1-5)
- LOC104422835 (G2/mitotic-specific cyclin-2)
- LOC104425392 (G2/mitotic-specific cyclin S13-7)
- LOC104448925 (G2/mitotic-specific cyclin-2)
- LOC104421442 (G2/mitotic-specific cyclin S13-7)

Cell cycle organisation > cell cycle control > cyclin-dependent regulation > cyclin activities > cyclin (CYCC) (1):
- LOC104416304 (cyclin-C1-2)

Cell cycle organisation > cell cycle control > cyclin-dependent regulation > cyclin activities > cyclin (CYCD) (13):
Eucgr.E04224 LOC104418505 LOC104420479 LOC104424834 LOC104432921 LOC104440204 LOC104447693 LOC104447862 LOC104449164 LOC104449298 LOC104453153 LOC104455189 LOC104457402

Cell cycle organisation > cell cycle control > cyclin-dependent regulation > cyclin activities > cyclin (CYCH) (2):
Eucgr.B01941 LOC104432304

Cell cycle organisation > cell cycle control > cyclin-dependent regulation > cyclin activities > cyclin (CYCJ) (1):
LOC104435404

Cell cycle organisation > cell cycle control > cyclin-dependent regulation > cyclin activities > cyclin (CYCP) (5):
LOC104424811, LOC104432330, LOC104444419, LOC104444453, LOC104456998

Cell cycle organisation > cell cycle control > cyclin-dependent regulation > cyclin activities > cyclin (CYCL) (1):
LOC104415506

Cell cycle organisation > cell cycle control > cyclin-dependent regulation > cyclin activities > cyclin (CYCT) (2):
- LOC104414861 (cyclin-T1-4)
- LOC104444614 (cyclin-T1-5)

Identifier: 13.1.1.1
Parent bin: Cell cycle organisation > cell cycle control > cyclin-dependent regulation
Child terms with annotated genes: Cell cycle organisation > cell cycle control > cyclin-dependent regulation > cyclin activities > cyclin (CYCA) (5); Cell cycle organisation > cell cycle control > cyclin-dependent regulation > cyclin activities > cyclin (CYL1) (3); Cell cycle organisation > cell cycle control > cyclin-dependent regulation > cyclin activities > cyclin (SDS) (1); Cell cycle organisation > cell cycle control > cyclin-dependent regulation > cyclin activities > cyclin (CYCB) (5); Cell cycle organisation > cell cycle control > cyclin-dependent regulation > cyclin activities > cyclin (CYCC) (1); Cell cycle organisation > cell cycle control > cyclin-dependent regulation > cyclin activities > cyclin (CYCD) (13); Cell cycle organisation > cell cycle control > cyclin-dependent regulation > cyclin activities > cyclin (CYCH) (2); Cell cycle organisation > cell cycle control > cyclin-dependent regulation > cyclin activities > cyclin (CYCJ) (1); Cell cycle organisation > cell cycle control > cyclin-dependent regulation > cyclin activities > cyclin (CYCP) (5); Cell cycle organisation > cell cycle control > cyclin-dependent regulation > cyclin activities > cyclin (CYCL) (1); Cell cycle organisation > cell cycle control > cyclin-dependent regulation > cyclin activities > cyclin (CYCT) (2)
